Pentose phosphate pathway in Tilletiaria anomala UBC 951

Class: Carbohydrate degradation. Proteins placed by automatic annotation (unreviewed entries).

Sub-pathway: D-ribose 5-phosphate from D-ribulose 5-phosphate (non-oxidative stage)
Step 1 of 1: ribose-5-phosphate isomerase (EC 5.3.1.6). Genes: K437DRAFT_218760 (A0A066WS35)
  aldehydo-D-ribose 5-phosphate = D-ribulose 5-phosphate [RHEA:14657]

Sub-pathway: D-glyceraldehyde 3-phosphate and beta-D-fructose 6-phosphate from D-ribose 5-phosphate and D-xylulose 5-phosphate (non-oxidative stage)
Step 2 of 3: transaldolase (EC 2.2.1.2). Genes: K437DRAFT_277055 (A0A066WHP2)
  D-sedoheptulose 7-phosphate + D-glyceraldehyde 3-phosphate = D-erythrose 4-phosphate + beta-D-fructose 6-phosphate [RHEA:17053]

Sub-pathway: D-ribulose 5-phosphate from D-glucose 6-phosphate (oxidative stage)
Step 1 of 3: glucose-6-phosphate dehydrogenase (NADP(+)) (EC 1.1.1.49); glucose-6-phosphate dehydrogenase [NAD(P)(+)] (EC 1.1.1.363). Genes: K437DRAFT_249397 (A0A066VSV5)
  D-glucose 6-phosphate + NADP(+) = 6-phospho-D-glucono-1,5-lactone + NADPH + H(+) [RHEA:15841]
Step 2 of 3: 6-phosphogluconolactonase (EC 3.1.1.31). Genes: K437DRAFT_254096 (A0A066WNE0)
  6-phospho-D-glucono-1,5-lactone + H2O = 6-phospho-D-gluconate + H(+) [RHEA:12556]
Step 3 of 3: phosphogluconate dehydrogenase (NADP(+)-dependent, decarboxylating) (EC 1.1.1.44). Genes: K437DRAFT_259267 (A0A066VAX5)
  6-phospho-D-gluconate + NADP(+) = D-ribulose 5-phosphate + CO2 + NADPH [RHEA:10116]

Sub-pathway: D-xylulose 5-phosphate from D-ribulose 5-phosphate (non-oxidative stage)
Step 1 of 1: ribulose-phosphate 3-epimerase (EC 5.1.3.1). Genes: K437DRAFT_266195 (A0A066WQS6)
  D-ribulose 5-phosphate = D-xylulose 5-phosphate [RHEA:13677]
